MapMan bin: RNA biosynthesis > transcriptional regulation > NIN-like  transcription factor superfamily > transcription factor (RKD)
Species: Anthoceros agrestis
Database: MapMan bin assignment (PLAZA 5.0)
Identifier: 15.5.6.1
Parent bin: RNA biosynthesis > transcriptional regulation > NIN-like  transcription factor superfamily

Genes assigned to this bin (3):
- AagrBONN_evm.TU.Sc2ySwM_117.3375
- AagrBONN_evm.TU.Sc2ySwM_228.5656
- AagrBONN_evm.TU.Sc2ySwM_362.436
